Glycolate biosynthesis in Ectothiorhodosinus mongolicus

Class: Organic acid metabolism. Proteins placed by automatic annotation (unreviewed entries).

Sub-pathway: glycolate from 2-phosphoglycolate
Step 1 of 1: phosphoglycolate phosphatase (EC 3.1.3.18). Genes: SAMN05216526_0977 (A0A1R3VVB8)
  2-phosphoglycolate + H2O = glycolate + phosphate [RHEA:14369]
